Pathway: Fructose and mannose metabolism - Bifidobacterium asteroides
KEGG pathway bast00051
Organism: Bifidobacterium asteroides (Prokaryotes > Bacteria > Actinomycetota > Bifidobacterium)
The steps and any description are KEGG's general ones. This genome's genes are matched to them by orthology.
Class: Metabolism > Carbohydrate metabolism

GDP-Man biosynthesis, Fru-6P => GDP-Man (module M01000, partly present):
Step 1: D-Fructose 6-phosphate <=> D-Mannose 6-phosphate. D-Mannose 6-phosphate <=> D-Fructose 6-phosphate (R00772, EC 5.3.1.8). Catalysed by mannose-6-phosphate isomerase: BAST_1273.
Step 2: D-Mannose 6-phosphate <=> D-Mannose 1-phosphate. Reaction R01818. No gene is listed for this step.
Step 3: D-Mannose 1-phosphate => GDP-mannose. GTP + D-Mannose 1-phosphate <=> Diphosphate + GDP-mannose (R00885, EC 2.7.7.13). Catalysed by mannose-1-phosphate guanylyltransferase: BAST_0359.

Further reactions:
D-Fructose => D-Fructose 6-phosphate. ATP + D-Fructose <=> ADP + D-Fructose 6-phosphate (R00760, EC 2.7.1.4). Catalysed by fructokinase: BAST_0551.
D-Fructose 1,6-bisphosphate <=> D-Glyceraldehyde 3-phosphate. D-Fructose 1,6-bisphosphate <=> Glycerone phosphate + D-Glyceraldehyde 3-phosphate (R01068, EC 4.1.2.13). Catalysed by fructose-bisphosphate aldolase, class II: BAST_1643.
D-Glyceraldehyde 3-phosphate <=> Glycerone phosphate (R01015, EC 5.3.1.1). Catalysed by triosephosphate isomerase (TIM): BAST_0813.
D-Fructose 1-phosphate <=> Glycerone phosphate + D-Glyceraldehyde (R02568, EC 4.1.2.13). Catalysed by fructose-bisphosphate aldolase, class II: BAST_1643.
D-Fructose => D-Fructose 1-phosphate. Protein N(pi)-phospho-L-histidine + D-Fructose <=> Protein histidine + D-Fructose 1-phosphate (R03232, EC 2.7.1.202). Catalysed by fructose PTS system EIIA component: BAST_0020; fructose PTS system EIIB component: BAST_0021; fructose PTS system EIIBC or EIIC component: BAST_0022.
alpha-D-Glucose <=> D-Fructose (R00878, EC 5.3.1.5). Catalysed by xylose isomerase: BAST_0553.
D-Allulose 6-phosphate <=> D-Fructose 6-phosphate (R09031, EC 5.1.3.-). Catalysed by D-allulose-6-phosphate 3-epimerase: BAST_0023.
